Cobalamin transport and metabolism - Lineus longissimus (bootlace worm)
KEGG pathway llon04980
Organism: Lineus longissimus (bootlace worm) (Eukaryotes > Animals > other Protostomes > Ribbon worms)
Projected from a reference pathway through KEGG orthologs, so not all of it need apply to this organism.
Class: Organismal Systems > Digestive system

## Interactions and regulation (reference wiring, genes placed by orthology)
Key: -> activation, -| inhibition, => induced expression, =| repressed expression, --- binding, -+- dissociation, ..> indirect effect, -/- lost interaction, ... state change.
135492198 [ZNF143_76] --- 135491683 [HCFC1]
135491683 [HCFC1] => 135486604 [MMACHC]
135483726 [MMAB] -> Cob(II)alamin (binding/association)
Cobamide coenzyme -> 135500459 [MUT]
Cobamide coenzyme --- 135493457 [MMAA]
135493457 [MMAA] --- 135500459 [MUT]
Hydroxocobalamin/Cyanocobalamin/Methylcobalamin -> 135486604 [MMACHC] (binding/association)
Cob(II)alamin --- 135500244 [MMADHC]
Cob(II)alamin -> 135500244 [MMADHC] (binding/association)
135500244 [MMADHC] ... Cob(II)alamin
[Methionine synthase]-cob(II)alamin -> 135497568 [MTRR] (binding/association)

## Genes
135485999: probable lysosomal cobalamin transporter [K14617]
135485583: lysosomal cobalamin transporter ABCD4-like [K05678; EC 7.6.2.8]
(ALD),: member 2 [EC:7.6.2.4]
135486604: cyanocobalamin reductase / alkylcobalamin dealkylase-like [K14618; EC 1.16.1.6, 2.5.1.151]
135500244: cobalamin trafficking protein CblD-like isoform X1 [K26006]
135483726: corrinoid adenosyltransferase MMAB-like isoform X1 [K00798; EC 2.5.1.17]
135493457: methylmalonic aciduria type [K07588; EC 3.6.5.-]
135500459: methylmalonyl-CoA mutase, mitochondrial-like [K01847; EC 5.4.99.2]
135497568: methionine synthase reductase-like [K00597; EC 1.16.1.8]
135485493: methionine synthase-like [K00548; EC 2.1.1.13]
135492198: zinc finger protein 76-like isoform X1 [K20828]
135491683: host cell factor 1-like isoform X1 [K14966]
135486592: peroxiredoxin-2-like isoform X1 [K13279; EC 1.11.1.24]
